A KEGG organism pathway
Organism: Chitinophaga filiformis (Prokaryotes > Bacteria > Bacteroidota > Chitinophaga)
Derived from the reference map by orthology, which does not show that the pathway is active here.

Reactions:
- Penicillin => 6-Aminopenicillanate. Penicillin + H2O <=> Carboxylate + 6-Aminopenicillanate (R02170, EC 3.5.1.11). Catalysed by penicillin G amidase: MYF79_14125.
- Penicillin => Penicilloic acid. Penicillin + H2O <=> Penicilloic acid (R06363, EC 3.5.2.6). Catalysed by beta-lactamase class A: MYF79_26715, bla (MYF79_07210).

This pathway is Penicillin and cephalosporin biosynthesis - Chitinophaga filiformis.
KEGG pathway cfil00311
Class: Metabolism > Biosynthesis of other secondary metabolites
